A KEGG organism pathway
Organism: Desulfofarcimen acetoxidans (Prokaryotes > Bacteria > Clostridia > Desulfofarcimen)
Projected from a reference pathway through KEGG orthologs, so not all of it need apply to this organism.

Genes
Dtox_R0006: 16S ribosomal RNA [K01977]
Dtox_R0034: 16S ribosomal RNA [K01977]
Dtox_R0039: 16S ribosomal RNA [K01977]
Dtox_R0044: 16S ribosomal RNA [K01977]
Dtox_R0048: 16S ribosomal RNA [K01977]
Dtox_R0057: 16S ribosomal RNA [K01977]
Dtox_R0061: 16S ribosomal RNA [K01977]
Dtox_R0070: 16S ribosomal RNA [K01977]
Dtox_R0083: 16S ribosomal RNA [K01977]
Dtox_R0095: 16S ribosomal RNA [K01977]
Dtox_R0010: 23S ribosomal RNA [K01980]
Dtox_R0036: 23S ribosomal RNA [K01980]
Dtox_R0042: 23S ribosomal RNA [K01980]
Dtox_R0045: 23S ribosomal RNA [K01980]
Dtox_R0050: 23S ribosomal RNA [K01980]
Dtox_R0059: 23S ribosomal RNA [K01980]
Dtox_R0063: 23S ribosomal RNA [K01980]
Dtox_R0068: 23S ribosomal RNA [K01980]
Dtox_R0079: 23S ribosomal RNA [K01980]
Dtox_R0092: 23S ribosomal RNA [K01980]
Dtox_R0007: 5S ribosomal RNA [K01985]
Dtox_R0035: 5S ribosomal RNA [K01985]
Dtox_R0040: 5S ribosomal RNA [K01985]
Dtox_R0051: 5S ribosomal RNA [K01985]
Dtox_R0058: 5S ribosomal RNA [K01985]
Dtox_R0062: 5S ribosomal RNA [K01985]
Dtox_R0069: 5S ribosomal RNA [K01985]
Dtox_R0082: 5S ribosomal RNA [K01985]
Dtox_R0094: 5S ribosomal RNA [K01985]
Dtox_1406: RNA binding S1 domain protein [K02945]
Dtox_2102: hydroxymethylbutenyl pyrophosphate reductase [K02945]
Dtox_2466: RNA binding S1 domain protein [K02945]
Dtox_3213: ribosomal protein S2 [K02967]
Dtox_0292: ribosomal protein S3 [K02982]
Dtox_0313: ribosomal protein S4 [K02986]
Dtox_0303: ribosomal protein S5 [K02988]
Dtox_4355: ribosomal protein S6 [K02990]
Dtox_0282: ribosomal protein S7 [K02992]
Dtox_0300: ribosomal protein S8 [K02994]
Dtox_0321: ribosomal protein S9 [K02996]
Dtox_0285: ribosomal protein S10 [K02946]
Dtox_0312: ribosomal protein S11 [K02948]
Dtox_0281: ribosomal protein S12 [K02950]
Dtox_0311: ribosomal protein S13 [K02952]
Dtox_0299: ribosomal protein S14 [K02954]
Dtox_3181: ribosomal protein S15 [K02956]
Dtox_1197: ribosomal protein S16 [K02959]
Dtox_0295: ribosomal protein S17 [K02961]
Dtox_4353: ribosomal protein S18 [K02963]
Dtox_0290: ribosomal protein S19 [K02965]
Dtox_3259: ribosomal protein S20 [K02968]
Dtox_3215: ribosomal protein S21 [K02970]
Dtox_0275: ribosomal protein L1 [K02863]
Dtox_0289: ribosomal protein L2 [K02886]
Dtox_0286: ribosomal protein L3 [K02906]
Dtox_0287: ribosomal protein L4/L1e [K02926]
Dtox_0298: ribosomal protein L5 [K02931]
Dtox_0301: ribosomal protein L6 [K02933]
Dtox_0280: putative ribosomal protein L7Ae-like protein [K07590]
Dtox_4351: ribosomal protein L9 [K02939]
Dtox_0276: ribosomal protein L10 [K02864]
Dtox_0274: ribosomal protein L11 [K02867]
Dtox_0277: ribosomal protein L7/L12 [K02935]
Dtox_0320: ribosomal protein L13 [K02871]
Dtox_0296: ribosomal protein L14 [K02874]
Dtox_0305: ribosomal protein L15 [K02876]
Dtox_0293: ribosomal protein L16 [K02878]
Dtox_0315: ribosomal protein L17 [K02879]
Dtox_0302: ribosomal protein L18 [K02881]
Dtox_1201: ribosomal protein L19 [K02884]
Dtox_2398: ribosomal protein L20 [K02887]
Dtox_3315: ribosomal protein L21 [K02888]
Dtox_0291: ribosomal protein L22 [K02890]
Dtox_0288: Ribosomal protein L25/L23 [K02892]
Dtox_0297: ribosomal protein L24 [K02895]
Dtox_0208: ribosomal 5S rRNA E-loop binding protein Ctc/L25/TL5 [K02897]
Dtox_3314: ribosomal protein L27 [K02899]
Dtox_1163: ribosomal protein L28 [K02902]
Dtox_0294: ribosomal protein L29 [K02904]
Dtox_0304: ribosomal protein L30 [K02907]
Dtox_0062: ribosomal protein L31 [K02909]
Dtox_1174: ribosomal protein L32 [K02911]
Dtox_0271: ribosomal protein L33 [K02913]
Dtox_4370: ribosomal protein L34 [K02914]
Dtox_2399: ribosomal protein L35 [K02916]
Dtox_0310: ribosomal protein L36 [K02919]

This pathway is Ribosome - Desulfofarcimen acetoxidans.
KEGG pathway dae03010
Class: Genetic Information Processing > Translation
